# DNA damage response > base excision repair (BER) > uracil repair DNA glycosylase (UNG)

Organism: Triticum turgidum
Source: MapMan bin assignment (PLAZA 5.0)

Genes assigned to this bin (2):
- TRITD2Bv1G253290
- TRITD2Av1G285640

Identifier: 14.5.9
Parent bin: DNA damage response > base excision repair (BER)
